# Lipid metabolism > phytosterol biosynthesis > phytosterol esterification

Organism: Capsicum annuum
Source: MapMan bin assignment (PLAZA 5.0)

Lipid metabolism > phytosterol biosynthesis > phytosterol esterification > phospholipid:sterol acyltransferase (1):
- CAN.G1270.3

Lipid metabolism > phytosterol biosynthesis > phytosterol esterification > acyl-CoA:cholesterol acyltransferase (7):
CAN.G389.10, CAN.G1186.39, CAN.G1186.37, CAN.G1186.36, CAN.G337.47, CAN.G1152.6, CAN.G1186.35

Identifier: 5.5.4
Parent bin: Lipid metabolism > phytosterol biosynthesis
Child terms with annotated genes: Lipid metabolism > phytosterol biosynthesis > phytosterol esterification > phospholipid:sterol acyltransferase (1); Lipid metabolism > phytosterol biosynthesis > phytosterol esterification > acyl-CoA:cholesterol acyltransferase (7)
